A KEGG organism pathway
Organism: Corynebacterium kefirresidentii (Prokaryotes > Bacteria > Actinomycetota > Corynebacterium)
The steps and any description are KEGG's general ones. This genome's genes are matched to them by orthology.

Reaction sequence 1:
Step 1: alpha-D-Glucose => alpha-D-Glucose 6-phosphate. ATP + alpha-D-Glucose <=> ADP + alpha-D-Glucose 6-phosphate (R01786, EC 2.7.1.2). Catalysed by glucokinase: I6I12_04610. Alternatively: Polyphosphate + alpha-D-Glucose <=> Polyphosphate + alpha-D-Glucose 6-phosphate (R02189, EC 2.7.1.63). Catalysed by polyphosphate glucokinase: I6I12_05910.
Step 2: alpha-D-Glucose 6-phosphate <=> D-Fructose 6-phosphate (R13199, EC 5.3.1.9). Catalysed by glucose-6-phosphate isomerase: pgi (I6I12_09065).
Step 3: D-Fructose 6-phosphate => D-Fructose 1,6-bisphosphate. ATP + D-Fructose 6-phosphate <=> ADP + D-Fructose 1,6-bisphosphate (R00756, EC 2.7.1.11). Catalysed by ATP-dependent phosphofructokinase / diphosphate-dependent phosphofructokinase: I6I12_07615.
Step 4: D-Fructose 1,6-bisphosphate <=> Glycerone phosphate + D-Glyceraldehyde 3-phosphate (R01068, EC 4.1.2.13). Catalysed by fructose-bisphosphate aldolase, class II: fbaA (I6I12_02230).
Step 5: Glycerone phosphate <=> D-Glyceraldehyde 3-phosphate. D-Glyceraldehyde 3-phosphate <=> Glycerone phosphate (R01015, EC 5.3.1.1). Catalysed by triosephosphate isomerase (TIM): I6I12_06435.
Step 6: D-Glyceraldehyde 3-phosphate <=> 3-Phospho-D-glyceroyl phosphate. D-Glyceraldehyde 3-phosphate + Orthophosphate + NAD+ <=> 3-Phospho-D-glyceroyl phosphate + NADH + H+ (R01061, EC 1.2.1.12). Catalysed by glyceraldehyde 3-phosphate dehydrogenase (phosphorylating): gap (I6I12_06425), I6I12_08720.
Step 7: 3-Phospho-D-glyceroyl phosphate <=> 3-Phospho-D-glycerate. ATP + 3-Phospho-D-glycerate <=> ADP + 3-Phospho-D-glyceroyl phosphate (R01512, EC 2.7.2.3). Catalysed by phosphoglycerate kinase: I6I12_06430.
Step 8: 3-Phospho-D-glycerate <=> 2-Phospho-D-glycerate. 2-Phospho-D-glycerate <=> 3-Phospho-D-glycerate (R01518, EC 5.4.2.11). Catalysed by 2,3-bisphosphoglycerate-dependent phosphoglycerate mutase: I6I12_11410.
Step 9: 2-Phospho-D-glycerate <=> Phosphoenolpyruvate. 2-Phospho-D-glycerate <=> Phosphoenolpyruvate + H2O (R00658, EC 4.2.1.11). Catalysed by enolase 1/2/3: eno (I6I12_08585).
Step 10: Phosphoenolpyruvate => Pyruvate. ATP + Pyruvate <=> ADP + Phosphoenolpyruvate (R00200, EC 2.7.1.40). Catalysed by pyruvate kinase: pyk (I6I12_04995).

Reaction sequence 2:
Step 1: Oxaloacetate => Phosphoenolpyruvate. GTP + Oxaloacetate <=> GDP + Phosphoenolpyruvate + CO2 (R00431, EC 4.1.1.32). Catalysed by phosphoenolpyruvate carboxykinase (GTP): I6I12_01900. Alternatively: ITP + Oxaloacetate <=> IDP + Phosphoenolpyruvate + CO2 (R00726, EC 4.1.1.32). Catalysed by phosphoenolpyruvate carboxykinase (GTP): I6I12_01900.
Step 2: Phosphoenolpyruvate <=> 2-Phospho-D-glycerate. Reaction R00658 (eno), as in step 9 of reaction sequence 1.
Step 3: 2-Phospho-D-glycerate <=> 3-Phospho-D-glycerate. Reaction R01518 (I6I12_11410), as in step 8 of reaction sequence 1.
Step 4: 3-Phospho-D-glycerate <=> 3-Phospho-D-glyceroyl phosphate. Reaction R01512 (I6I12_06430), as in step 7 of reaction sequence 1.
Step 5: 3-Phospho-D-glyceroyl phosphate <=> D-Glyceraldehyde 3-phosphate. Reaction R01061 (gap, I6I12_08720), as in step 6 of reaction sequence 1.
Step 6: D-Glyceraldehyde 3-phosphate <=> Glycerone phosphate. Reaction R01015 (I6I12_06435), as in step 5 of reaction sequence 1.
Step 7: Glycerone phosphate + D-Glyceraldehyde 3-phosphate <=> D-Fructose 1,6-bisphosphate. Reaction R01068 (fbaA), as in step 4 of reaction sequence 1.
Step 8: D-Fructose 1,6-bisphosphate => D-Fructose 6-phosphate. D-Fructose 1,6-bisphosphate + H2O <=> D-Fructose 6-phosphate + Orthophosphate (R00762, EC 3.1.3.11). Catalysed by fructose-1,6-bisphosphatase II: glpX (I6I12_08440).

Reaction sequence 3:
Step 1: Pyruvate + Thiamin diphosphate => 2-(alpha-Hydroxyethyl)thiamine diphosphate. Pyruvate + Thiamin diphosphate <=> 2-(alpha-Hydroxyethyl)thiamine diphosphate + CO2 (R00014, EC 1.2.4.1). Catalysed by pyruvate dehydrogenase E1 component: aceE (I6I12_04335).
Step 2: 2-(alpha-Hydroxyethyl)thiamine diphosphate + Enzyme N6-(lipoyl)lysine <=> [Dihydrolipoyllysine-residue acetyltransferase] S-acetyldihydrolipoyllysine + Thiamin diphosphate (R03270, EC 1.2.4.1). Catalysed by pyruvate dehydrogenase E1 component: aceE.
Step 3: [Dihydrolipoyllysine-residue acetyltransferase] S-acetyldihydrolipoyllysine <=> Acetyl-CoA + Enzyme N6-(dihydrolipoyl)lysine. Acetyl-CoA + Enzyme N6-(dihydrolipoyl)lysine <=> CoA + [Dihydrolipoyllysine-residue acetyltransferase] S-acetyldihydrolipoyllysine (R02569, EC 2.3.1.12). Catalysed by pyruvate dehydrogenase E2 component (dihydrolipoyllysine-residue acetyltransferase): sucB (I6I12_04510).
- Alternative to steps 1-3: Pyruvate => Acetyl-CoA. Pyruvate + CoA + NAD+ <=> Acetyl-CoA + CO2 + NADH + H+ (R00209, EC 1.2.1.104). Catalysed by pyruvate dehydrogenase E1 component: aceE; dihydrolipoyl dehydrogenase: lpdA (I6I12_11515); pyruvate dehydrogenase E2 component (dihydrolipoyllysine-residue acetyltransferase): sucB.
Step 4: Enzyme N6-(dihydrolipoyl)lysine <=> Enzyme N6-(lipoyl)lysine. Enzyme N6-(dihydrolipoyl)lysine + NAD+ <=> Enzyme N6-(lipoyl)lysine + NADH + H+ (R07618, EC 1.8.1.4). Catalysed by dihydrolipoyl dehydrogenase: lpdA.

Further reactions:
- alpha-D-Glucose <=> beta-D-Glucose (R01602, EC 5.1.3.3). Catalysed by aldose 1-epimerase: I6I12_10025.
- beta-D-Glucose => beta-D-Glucose 6-phosphate. ATP + beta-D-Glucose <=> ADP + beta-D-Glucose 6-phosphate (R01600, EC 2.7.1.2). Catalysed by glucokinase: I6I12_04610.
- beta-D-Glucose => beta-D-Glucose 6-phosphate. Polyphosphate + beta-D-Glucose <=> Polyphosphate + beta-D-Glucose 6-phosphate (R02187, EC 2.7.1.63). Catalysed by polyphosphate glucokinase: I6I12_05910.
- alpha-D-Glucose 6-phosphate <=> beta-D-Glucose 6-phosphate (R02739, EC 5.3.1.9). Catalysed by glucose-6-phosphate isomerase: pgi.
- alpha-D-Glucose 6-phosphate <=> beta-D-Fructose 6-phosphate (R02740, EC 5.3.1.9). Catalysed by glucose-6-phosphate isomerase: pgi.
- D-Fructose 6-phosphate <=> D-Fructose 1,6-bisphosphate. Diphosphate + D-Fructose 6-phosphate <=> Orthophosphate + D-Fructose 1,6-bisphosphate (R00764, EC 2.7.1.90). Catalysed by ATP-dependent phosphofructokinase / diphosphate-dependent phosphofructokinase: I6I12_07615.
- Acetaldehyde <=> Acetate. Acetaldehyde + NADP+ + H2O <=> Acetate + NADPH + H+ (R00711, EC 1.2.1.-). Catalysed by aldehyde dehydrogenase: I6I12_02165.
- (S)-Lactate <=> Pyruvate. (S)-Lactate + NAD+ <=> Pyruvate + NADH + H+ (R00703, EC 1.1.1.27). Catalysed by L-lactate dehydrogenase: I6I12_01635.
- Ethanol <=> Acetaldehyde. Ethanol + NADP+ <=> Acetaldehyde + NADPH + H+ (R00746, EC 1.1.1.2). Catalysed by alcohol dehydrogenase (NADP+): I6I12_07595.
- D-Glucose 1-phosphate <=> alpha-D-Glucose 6-phosphate (R00959, EC 5.4.2.2). Catalysed by phosphoglucomutase: I6I12_03035.

The pathway described above: Glycolysis / Gluconeogenesis - Corynebacterium kefirresidentii
KEGG pathway ckf00010
Class: Metabolism > Carbohydrate metabolism

Glycolysis is the process of converting glucose into pyruvate and generating small amounts of ATP (energy) and NADH (reducing power). It is a central pathway that produces important precursor metabolites: six-carbon compounds of glucose-6P and fructose-6P and three-carbon compounds of glycerone-P, glyceraldehyde-3P, glycerate-3P, phosphoenolpyruvate, and pyruvate. Acetyl-CoA, another important precursor metabolite, is produced by oxidative decarboxylation of pyruvate. When the enzyme genes of this pathway are examined in completely sequenced genomes, the reaction steps of three-carbon compounds from glycerone-P to pyruvate form a conserved core module, which is found in almost all organisms and which sometimes contains operon structures in bacterial genomes. Gluconeogenesis is a synthesis pathway of glucose from noncarbohydrate precursors. It is essentially a reversal of glycolysis with minor variations of alternative paths.

Modules complete in this genome:
- Glycolysis, core module involving three-carbon compounds (M00002)
- Gluconeogenesis, oxaloacetate => fructose-6P (M00003)
- Glycolysis (Embden-Meyerhof pathway), glucose => pyruvate (M00001)
- Pyruvate oxidation, pyruvate => acetyl-CoA (M00307)
